Pathway: Acarbose and validamycin biosynthesis - Proteus penneri
KEGG pathway ppee00525
Organism: Proteus penneri (Prokaryotes > Bacteria > Enterobacteria > Proteus)
Derived from the reference map by orthology, which does not show that the pathway is active here.
Only part of this genome's gene assignments is listed here.
Class: Metabolism > Biosynthesis of other secondary metabolites

Reactions
- D-Glucose 1-phosphate => dTDP-glucose. dTTP + D-Glucose 1-phosphate <=> Diphosphate + dTDP-glucose (R02328, EC 2.7.7.24). Catalysed by glucose-1-phosphate thymidylyltransferase: rfbA (I6G31_08390).
- dTDP-glucose => dTDP-4-oxo-6-deoxy-D-glucose. dTDP-glucose <=> dTDP-4-oxo-6-deoxy-D-glucose + H2O (R06513, EC 4.2.1.46). Catalysed by dTDP-glucose 4,6-dehydratase: rffG (I6G31_08395).
